NAD(+) biosynthesis in Roseomonas mucosa

Class: Cofactor biosynthesis. Proteins placed by automatic annotation (unreviewed entries).

Sub-pathway: deamido-NAD(+) from nicotinate D-ribonucleotide
Step 1 of 1: nicotinate-nucleotide adenylyltransferase (EC 2.7.7.18). Genes: nadD (APZ41_002450, A0A1S8D925)
  nicotinate beta-D-ribonucleotide + ATP + H(+) = deamido-NAD(+) + diphosphate [RHEA:22860]

Sub-pathway: NAD(+) from deamido-NAD(+) (L-Gln route)
Step 1 of 1: NAD(+) synthase (glutamine-hydrolyzing) (EC 6.3.5.1). Genes: nadE (APZ41_012065, A0A1S8D3R9), APZ41_003525 (A0A1S8D8E0)
  deamido-NAD(+) + L-glutamine + ATP + H2O = L-glutamate + AMP + diphosphate + NAD(+) + H(+) [RHEA:24384]
